Organism: Neomicrococcus lactis. Proteins placed by automatic annotation (unreviewed entries).

Member: phosphoenolpyruvate carboxykinase (GTP) (EC 4.1.1.32). Genes: pckG (BKA12_001575, A0A7W8YC23)
  oxaloacetate + GTP = phosphoenolpyruvate + GDP + CO2 [RHEA:10388]
Member: fructose-bisphosphatase (EC 3.1.3.11). Genes: BKA12_001365 (A0A7W8YBP4)
  beta-D-fructose 1,6-bisphosphate + H2O = beta-D-fructose 6-phosphate + phosphate [RHEA:11064]
Member: triose-phosphate isomerase (EC 5.3.1.1). Genes: tpiA (BKA12_000943, A0A7W8YAA4)
  D-glyceraldehyde 3-phosphate = dihydroxyacetone phosphate [RHEA:18585]

Pathway: gluconeogenesis (carbohydrate biosynthesis) in Neomicrococcus lactis.
